Organism: Euzebya pacifica DY32-46, genome GCF_003344865.1 (Actinomycetota); 1 of 2 orthologous groups of one pathway present.

- AceB, Malate synthase (COG2225; EC 2.3.3.9): DVS28_RS13660 (WP_114591940.1, 728 aa)
  glyoxylate + acetyl-CoA + H2O = (S)-malate + CoA + H(+)
Not found in this genome: AceA (COG2224)

Pathway or system: TCA cycle, glyoxylate bypass.
